TRNA-queuosine biosynthesis in Bradyrhizobium neotropicale

Class: tRNA modification. Proteins placed by automatic annotation (unreviewed entries).

Member: preQ1 synthase (EC 1.7.1.13). Genes: queF (AXW67_16995, A0A176Z5M2)
  7-aminomethyl-7-carbaguanine + 2 NADP(+) = 7-cyano-7-carbaguanine + 2 NADPH + 3 H(+) [RHEA:13409]
Member: tRNA-guanosine(34) preQ1 transglycosylase (EC 2.4.2.29). Genes: tgt (AXW67_21360, A0A176YWR0)
  7-aminomethyl-7-carbaguanine + guanosine(34) in tRNA = 7-aminomethyl-7-carbaguanosine(34) in tRNA + guanine [RHEA:24104]
Member: S-adenosylmethionine:tRNA ribosyltransferase-isomerase (EC 2.4.99.17). Genes: queA (AXW67_21385, A0A176YZC7)
  7-aminomethyl-7-carbaguanosine(34) in tRNA + S-adenosyl-L-methionine = epoxyqueuosine(34) in tRNA + adenine + L-methionine + 2 H(+) [RHEA:32155]
Member: epoxyqueuosine reductase (EC 1.17.99.6). Genes: queG (AXW67_27660, A0A176YNY2)
  epoxyqueuosine(34) in tRNA + AH2 = queuosine(34) in tRNA + A + H2O [RHEA:32159]
